Pathway: RNA degradation - Rhodococcus pseudokoreensis
KEGG pathway rpsk03018
Organism: Rhodococcus pseudokoreensis (Prokaryotes > Bacteria > Actinomycetota > Rhodococcus)
The steps and any description are KEGG's general ones. This genome's genes are matched to them by orthology.
Class: Genetic Information Processing > Folding, sorting and degradation

The correct processing, quality control and turnover of cellular RNA molecules are critical to many aspects in the expression of genetic information. In eukaryotes, two major pathways of mRNA decay exist and both pathways are initiated by poly(A) shortening of the mRNA. In the 5' to 3' pathway, this is followed by decapping which then permits the 5' to 3' exonucleolytic degradation of transcripts. In the 3' to 5' pathway, the exosome, a large multisubunit complex, plays a key role. The exosome exists in archaeal cells, too. In bacteria, endoribonuclease E, a key enzyme involved in RNA decay and processing, organizes a protein complex called degradosome. RNase E or R interacts with the phosphate-dependent exoribonuclease polynucleotide phosphorylase, DEAD-box helicases, and additional factors in the RNA-degrading complex.

Genes
* JWS13_39655: translation initiation factor IF-2 N-terminal domain-containing protein [K08300; EC 3.1.26.12]
* eno (JWS13_01005): phosphopyruvate hydratase [K01689; EC 4.2.1.11]
* eno (JWS13_12840): phosphopyruvate hydratase [K01689; EC 4.2.1.11]
* JWS13_08005: polyribonucleotide nucleotidyltransferase [K00962; EC 2.7.7.8]
* JWS13_00315: RNB domain-containing ribonuclease [K12573; EC 3.1.13.1]
* JWS13_11010: DEAD/DEAH box helicase [K05592; EC 5.6.2.7]
* JWS13_05045: ATP-dependent DNA helicase RecQ [K03654; EC 5.6.2.4]
* JWS13_39705: RecQ family ATP-dependent DNA helicase [K03654; EC 5.6.2.4]
* rho (JWS13_38525): transcription termination factor Rho [K03628]
* JWS13_07780: ribonuclease J [K12574; EC 3.1.-.-]
* JWS13_04465: Hsp70 family protein [K04043]
* dnaK (JWS13_14100): molecular chaperone DnaK [K04043]
* dnaK (JWS13_28580): molecular chaperone DnaK [K04043]
* groL (JWS13_10255): chaperonin GroEL [K04077; EC 5.6.1.7]
* groL (JWS13_25500): chaperonin GroEL [K04077; EC 5.6.1.7]
* groL (JWS13_34650): chaperonin GroEL [K04077; EC 5.6.1.7]
* JWS13_08665: RNA degradosome polyphosphate kinase [K00937; EC 2.7.4.1]
* ppk2 (JWS13_24655): polyphosphate kinase 2 [K22468; EC 2.7.4.34]
* ppk2 (JWS13_37685): polyphosphate kinase 2 [K22468; EC 2.7.4.34]
